Organism: Amborella trichopoda
Source: MapMan bin assignment (PLAZA 5.0)

Component RanBPM/GID1 (1):
ATR1136G046

Ligase component GID2 (1):
ATR0767G030

Component GID3 (2):
ATR0680G205, ATR0782G045

Component GID4/GID10 (1):
ATR0559G120

Component GID5 (1):
ATR0332G053

Deubiquitinase component (1):
ATR1132G023

Component GID7 (2):
ATR0165G049, ATR0787G180

Component GID8 (1):
ATR0693G300

Component GID9 (1):
ATR0810G097

MapMan bin: Protein homeostasis > ubiquitin-proteasome system > N-degron pathways > Pro/N-degron pathway > GID ubiquitination complex
Identifier: 19.2.1.3.1
Parent bin: Protein homeostasis > ubiquitin-proteasome system > N-degron pathways > Pro/N-degron pathway
Child terms with annotated genes: Protein homeostasis > ubiquitin-proteasome system > N-degron pathways > Pro/N-degron pathway > GID ubiquitination complex > component RanBPM/GID1 (1); Protein homeostasis > ubiquitin-proteasome system > N-degron pathways > Pro/N-degron pathway > GID ubiquitination complex > ubiquitin ligase component GID2 (1); Protein homeostasis > ubiquitin-proteasome system > N-degron pathways > Pro/N-degron pathway > GID ubiquitination complex > ubiquitin-conjugating component GID3 (2); Protein homeostasis > ubiquitin-proteasome system > N-degron pathways > Pro/N-degron pathway > GID ubiquitination complex > N-recognin component GID4/GID10 (1); Protein homeostasis > ubiquitin-proteasome system > N-degron pathways > Pro/N-degron pathway > GID ubiquitination complex > component GID5 (1); Protein homeostasis > ubiquitin-proteasome system > N-degron pathways > Pro/N-degron pathway > GID ubiquitination complex > deubiquitinase component (GID6/UBP14) (1); Protein homeostasis > ubiquitin-proteasome system > N-degron pathways > Pro/N-degron pathway > GID ubiquitination complex > component GID7 (2); Protein homeostasis > ubiquitin-proteasome system > N-degron pathways > Pro/N-degron pathway > GID ubiquitination complex > component GID8 (1); Protein homeostasis > ubiquitin-proteasome system > N-degron pathways > Pro/N-degron pathway > GID ubiquitination complex > component GID9 (1)
